EMBL GEMs Kiloniella laminariae DSM 19542: Exchange and demand reactions
Organism: Kiloniella laminariae DSM 19542
137 reactions.

Boundary reactions, extracellular space, both ways: D-Glucose; H2O; 2',3'-Cyclic AMP; 2',3'-Cyclic CMP; 2',3'-Cyclic GMP; 2',3'-Cyclic UMP; H+; 2-Phosphoglycolate; L-Leucine; 3'-AMP; 3'-cmp; 3'-GMP; 3-Methylbutanoic acid; 3'-UMP; 4-Hydroxybenzaldehyde; L-Alanine; Chloride; 5-Methylthio-D-ribose; Acetoacetate; Acetaldehyde; Acetate; Choline; Phosphate; Ammonium; D-Alanine; L-Glutamine; Glycine; L-Threonine; L-Arginine; N-Acetyl-D-glucosamine(anhydrous)N-Acetylmuramic acid; D Arabinose; Fe3+; L-Lysine; Ornithine; L-Aspartate; Arsenite; Arsenate; Potassium; L-Proline; Methanol; Butyrate (n-C4:0); Benzaldehyde; Calcium; Choline sulfate; Citrate; Magnesium; Mn2+; Co2+; Zinc; Succinate; Formate; Cold adapted KDO(2)-lipid (A); Oxalate; CO2; Cu2+; Cu+; O2; L-Glutamate; Cytidine; Diacetyl; Decanoate (n-C10:0); Dihydroxyacetone; Deoxyribose; D-Serine; 1-deoxy-D-xylulose; Ethanolamine; Ethanol; H2; Fe2+; Enterochelin; D-Fructose; Fumarate; Sn-Glycero-3-phosphocholine; Sn-Glycero-3-phospho-1-inositol; Glycerophosphoserine; Galactitol; D-Gluconate; D-Glucarate; D-Glucuronate; Glycerol 3-phosphate; Glycine betaine; Glycerol 2-phosphate; Glycerol; 4-Amino-4-deoxy-L-arabinose modified core oligosaccharide lipid A (G. metallireducens, variant 1); Guanosine; Guanine; Hydrogen sulfide; L-Histidine; 4-Hydroxyphenylacetate; Hypoxanthine; Hexanoate (n-C6:0); L-Isoleucine; KDO(2)-lipid IV(A); Maltoheptaose; L-Methionine; Molybdate; NMN; Nitrite; N Ribosylnicotinamide C11H15N2O5; Nitrate; Nitric oxide; Uridine; Undecaprenyl diphosphate galactose-rhamnose-mannose-abequose-acetyl; Octanoate (n-C8:0); Phthiocerol dimycocerosate A (Mtb); Propionate (n-C3:0); Phenylpropanoate; L-Prolinylglycine; Putrescine; Pyridoxine; Pyruvate; Sulfate; L-Valine; Ribitol; Spermidine; Urea; D-Ribose; Salmochelin-S4-Fe-III; Salmochelin-S4; D-Sorbitol; Sulfur; D-tartrate; Thiamin; Toluene; Trehalose; Uracil; Xanthine; D-Xylose; L-Xylulose.
Boundary reactions, cytosol, leaves the system: 2-Octaprenyl-6-hydroxyphenol; P-Cresol; 4-Hydroxy-benzyl alcohol; 5'-deoxyribose; Bis-molybdopterin guanine dinucleotide; Heme O; Lipoate (protein bound); Siroheme.